Metabolic network rhea_DICDI of Dictyostelium discoideum (Social amoeba): one group of reactions.

- very-long-chain 3-oxoacyl-CoA synthase: malonyl-CoA + a very-long-chain acyl-CoA <=> CoA + CO2 + a very-long-chain 3-oxoacyl-CoA [generic compartment 1]. Genes: eloA or sre1 or DDB_G0272012 or DDB_G0274669
- long-chain-alcohol O-fatty-acyltransferase: hexadecanoyl-CoA + hexadecan-1-ol <=> CoA + hexadecanyl hexadecanoate [generic compartment 1]. Genes: dgat1
- diacylglycerol O-acyltransferase: (9Z)-octadecenoyl-CoA + 1,2-di-(9Z-octadecenoyl)-sn-glycerol <=> 1,2,3-tri-(9Z-octadecenoyl)-glycerol + CoA [generic compartment 1]. Genes: dgat1 or dgat2
- hydroxymethylglutaryl-CoA synthase: acetoacetyl-CoA + acetyl-CoA + H2O <=> (3S)-3-hydroxy-3-methylglutaryl-CoA + CoA + H(+) [generic compartment 1]. Genes: hgsA or DDB_G0274871
- arginyltransferase: an N-terminal L-alpha-aminoacyl-[protein] + L-Arginyl-tRNA(Arg) <=> an N-terminal L-arginyl-L-aminoacyl-[protein] + tRNA(Arg) [generic compartment 1]. Genes: ate1
- diacylglycerol O-acyltransferase: a 1,2-diacyl-sn-glycerol + an acyl-CoA <=> CoA + a triacyl-sn-glycerol [generic compartment 1]. Genes: dgat1 or dgat2
- retinol O-fatty-acyltransferase: CoA + an all-trans-retinyl ester <=> all-trans-retinol + an acyl-CoA [generic compartment 1]. Genes: dgat1 or dgat2
- dihydrolipoyllysine-residue succinyltransferase: rheaG:10581 + succinyl-CoA <=> rheaG:10582 + CoA [generic compartment 1]. Genes: odhB
- glycylpeptide N-tetradecanoyltransferase: N-terminal glycyl-[protein] + tetradecanoyl-CoA <=> N-tetradecanoylglycyl-[protein] + CoA [generic compartment 1]. Genes: nmt
- arylamine N-acetyltransferase: acetyl-CoA + a primary amine <=> CoA + an N-acetylarylamine [generic compartment 1]. Genes: DDB_G0288503 or DDB_G0288507 or DDB_G0288509
- dihydrolipoyllysine-residue acetyltransferase: N(6)-[(R)-dihydrolipoyl]-L-lysyl-[protein] + acetyl-CoA <=> N(6)-[(R)-S(8)-acetyldihydrolipoyl]-L-lysyl-[protein] + CoA [generic compartment 1]. Genes: pdhC
- glutaminyl-peptide cyclotransferase: N-terminal 5-oxo-L-prolyl-[peptide] + NH4(+) <=> N-terminal L-glutaminyl-[peptide] [generic compartment 1]. Genes: qpct
- protein S-acyltransferase: L-cysteinyl-[protein] + hexadecanoyl-CoA <=> S-hexadecanoyl-L-cysteinyl-[protein] + CoA [generic compartment 1]. Genes: DDB_G0276997 or DDB_G0274739 or  ,  or DDB_G0274251 or DDB_G0275097 or DDB_G0275149 or DDB_G0276017 or DDB_G0280329
- N(6)-L-threonylcarbamoyladenine synthase: adenosine(37) in tRNA + L-threonylcarbamoyladenylate <=> N(6)-L-threonylcarbamoyladenosine(37) in tRNA + AMP [generic compartment 1]. Genes: DDB_G0267512
- protein acetyllysine N-acetyltransferase: N(6)-acetyl-L-lysyl-[protein] + NAD(+) + H2O <=> L-lysyl-[protein] + nicotinamide + 2''-O-acetyl-ADP-D-ribose [generic compartment 1]. Genes: sir2A or sir2B or sir2C or sir2D or sir2E
- histone acetyltransferase: N(6)-acetyl-L-lysyl-[protein] + CoA <=> L-lysyl-[protein] + acetyl-CoA [generic compartment 1]. Genes: DDB_G0274269 or DDB_G0275159
- tRNA carboxymethyluridine synthase: 5-(carboxymethyl)uridine(34) in tRNA + 5'-deoxyadenosine + CoA + L-methionine <=> uridine(34) in tRNA + acetyl-CoA + S-adenosyl-L-methionine + H2O [generic compartment 1]. Genes: elp3
- serine C-palmitoyltransferase: hexadecanoyl-CoA + H(+) + L-serine <=> CoA + CO2 + 3-oxosphinganine [generic compartment 1]. Genes: sptA or sptB
- acetyl-CoA C-acetyltransferase: acetoacetyl-CoA + CoA <=> 2 acetyl-CoA [generic compartment 1]. Genes: DDB_G0271544
- ATP citrate synthase: acetyl-CoA + ADP + oxaloacetate + phosphate <=> citrate + CoA + ATP [generic compartment 1]. Genes: acly
- citrate synthase (unknown stereospecificity): acetyl-CoA + oxaloacetate + H2O <=> citrate + CoA + H(+) [generic compartment 1]. Genes: gltA or DDB_G0275311 or cshA
- retinol O-fatty-acyltransferase: hexadecanoyl-CoA + all-trans-retinol <=> all-trans-retinyl hexadecanoate + CoA [generic compartment 1]. Genes: dgat1 or dgat2
- glutamate N-acetyltransferase: N-acetyl-L-glutamate + L-ornithine <=> L-glutamate + N(2)-acetyl-L-ornithine [generic compartment 1]. Genes: argJ
- chalcone synthase: 3 malonyl-CoA + (E)-4-coumaroyl-CoA + 3 H(+) <=> 4 CoA + 3 CO2 + 2',4,4',6'-tetrahydroxychalcone [generic compartment 1]. Genes: stlA or stlB
- malate synthase: acetyl-CoA + glyoxylate + H2O <=> CoA + (S)-malate + H(+) [generic compartment 1]. Genes: masA
- glucosamine-phosphate N-acetyltransferase: acetyl-CoA + alpha-D-glucosamine 6-phosphate <=> CoA + N-acetyl-beta-D-glucosamine 6-phosphate + H(+) [generic compartment 1]. Genes: gna1
- amino-acid N-acetyltransferase: acetyl-CoA + L-glutamate <=> CoA + N-acetyl-L-glutamate + H(+) [generic compartment 1]. Genes: argJ

Group: Transferases: acyltransferases (EC 2.3)
